A KEGG organism pathway
Organism: Citrifermentans bemidjiense (Prokaryotes > Bacteria > Thermodesulfobacteriota > Citrifermentans)
The steps and any description are KEGG's general ones. This genome's genes are matched to them by orthology.

Reactions:
2,4-Diamino-6-nitrotoluene <=> 2,4-Diamino-6-hydroxylaminotoluene (R08034, EC 1.12.99.6, 1.2.7.4). Catalysed by anaerobic carbon-monoxide dehydrogenase iron sulfur subunit: cooF (Gbem_0071); anaerobic carbon-monoxide dehydrogenase catalytic subunit: cooS-2 (Gbem_0072), cooS-1 (Gbem_1736); hydrogenase large subunit: hycL (Gbem_1368), hybL (Gbem_3136); hydrogenase small subunit: hycS (Gbem_1369), hybS (Gbem_3139).

This pathway is Nitrotoluene degradation - Citrifermentans bemidjiense.
KEGG pathway gbm00633
Class: Metabolism > Xenobiotics biodegradation and metabolism
